Path2Models BMID000000142142: Sphingolipid metabolism
Organism: Polaribacter sp. MED152
2 reactions and 2 genes.
The model assigns no subsystems; reactions are grouped by the KEGG pathway of their KEGG reaction, so a group may be only a fragment of its pathway. Arrows are two-way because the pipeline did not curate directions.

1. UDP-glucose:N-acylsphingosine D-glucosyltransferase, EC 2.4.1.80
   H(+) + UDP + beta-D-glucosyl-(1<->1)-ceramide ⇌ N-acylsphingosine + UDP-D-glucose(2-)  (intracellular)
   Genes: MED152_00455 or MED152_11364

2. D-Glucosyl-N-acylsphingosine glucohydrolase, EC 3.2.1.45, 3.2.1.62
   H2O + beta-D-glucosyl-(1<->1)-ceramide ⇌ N-acylsphingosine + D-glucopyranose  (intracellular)
   Genes: MED152_00455 or MED152_11364